A KEGG organism pathway
Organism: Pseudomonas putida DOT-T1E (Prokaryotes > Bacteria > other Gammaproteobacteria > Pseudomonas)
Derived from the reference map by orthology, which does not show that the pathway is active here.

Reactions:
* Formaldehyde => Formate. Formaldehyde + NAD+ + H2O <=> Formate + NADH + H+ (R00604, EC 1.2.1.46). Catalysed by glutathione-independent formaldehyde dehydrogenase: T1E_3543, yycR (T1E_0333).
* 2-Chloroethanol => Chloroacetaldehyde. 2-Chloroethanol + 2 Ferricytochrome c <=> Chloroacetaldehyde + 2 Ferrocytochrome c + 2 H+ (R05285, EC 1.1.2.8). Catalysed by alcohol dehydrogenase (cytochrome c): T1E_2683, exaA (T1E_2678).
* Chloroacetaldehyde => Chloroacetic acid. Chloroacetaldehyde + NAD+ + H2O <=> Chloroacetic acid + NADH + H+ (R05286, EC 1.2.1.3). Catalysed by aldehyde dehydrogenase (NAD+): T1E_1733, ald5 (T1E_3939).
* trans-3-Chloro-2-propene-1-ol => trans-3-Chloroallyl aldehyde. trans-3-Chloro-2-propene-1-ol + NAD+ <=> trans-3-Chloroallyl aldehyde + NADH + H+ (R05233, EC 1.1.1.1). Catalysed by S-(hydroxymethyl)glutathione dehydrogenase / alcohol dehydrogenase: T1E_4967, adhC (T1E_5518); alcohol dehydrogenase, propanol-preferring: adhP (T1E_1466).
* trans-3-Chloroallyl aldehyde => trans-3-Chloroacrylic acid. trans-3-Chloroallyl aldehyde + H2O <=> trans-3-Chloroacrylic acid + 2 H+ (R05237, EC 1.2.1.3). Catalysed by aldehyde dehydrogenase (NAD+): T1E_1733, ald5.
* cis-3-Chloro-2-propene-1-ol => cis-3-Chloroallyl aldehyde. cis-3-Chloro-2-propene-1-ol + NAD+ <=> cis-3-Chloroallyl aldehyde + NADH + H+ (R05234, EC 1.1.1.1). Catalysed by S-(hydroxymethyl)glutathione dehydrogenase / alcohol dehydrogenase: T1E_4967, adhC; alcohol dehydrogenase, propanol-preferring: adhP.
* cis-3-Chloroallyl aldehyde => cis-3-Chloroacrylic acid. cis-3-Chloroallyl aldehyde + H2O <=> cis-3-Chloroacrylic acid + 2 H+ (R05238, EC 1.2.1.3). Catalysed by aldehyde dehydrogenase (NAD+): T1E_1733, ald5.
* Trichloroethene => Glyoxylate. Trichloroethene + Oxygen + H2O + NADH + H+ <=> Glyoxylate + 3 Hydrochloric acid + NAD+ (R09151, EC 1.14.12.11). Catalysed by benzene/toluene/chlorobenzene dioxygenase subunit alpha: todC1 (T1E_4266); benzene/toluene/chlorobenzene dioxygenase subunit beta: todC2 (T1E_4267); benzene/toluene/chlorobenzene dioxygenase ferredoxin component: tobB (T1E_4268); benzene/toluene/chlorobenzene dioxygenase ferredoxin reductase component: tobA (T1E_4269).
* Trichloroethene => Formate. Trichloroethene + Oxygen + 2 H2O + NADH + H+ <=> 2 Formate + 3 Hydrochloric acid + NAD+ (R09152, EC 1.14.12.11). Catalysed by benzene/toluene/chlorobenzene dioxygenase subunit alpha: todC1; benzene/toluene/chlorobenzene dioxygenase subunit beta: todC2; benzene/toluene/chlorobenzene dioxygenase ferredoxin component: tobB; benzene/toluene/chlorobenzene dioxygenase ferredoxin reductase component: tobA.

Name of this pathway: Chloroalkane and chloroalkene degradation - Pseudomonas putida DOT-T1E
KEGG pathway ppx00625
Class: Metabolism > Xenobiotics biodegradation and metabolism
